NADH dehydrogenase in Coraliomargarita akajimensis DSM 45221

Genome GCF_000025905.1 (Verrucomicrobiota); 14 of 15 orthologous groups present.

- NuoB, NADH:ubiquinone oxidoreductase 20 kD subunit (chain B) or related Fe-S oxidoreductase (COG0377; EC 7.1.1.2): CAKA_RS12760 (WP_013044306.1, 183 aa)
- NuoD, NADH:ubiquinone oxidoreductase 49 kD subunit (chain D) (COG0649; EC 7.1.1.2): CAKA_RS12770 (WP_013044308.1, 409 aa)
- NuoK, NADH:ubiquinone oxidoreductase subunit 11 or 4L (chain K) (COG0713; EC 7.1.1.2): CAKA_RS12810 (WP_013044316.1, 101 aa)
- NuoA, NADH:ubiquinone oxidoreductase subunit 3 (chain A) (COG0838; EC 7.1.1.2): CAKA_RS07485 (WP_013043254.1, 124 aa)
- NuoJ, NADH:ubiquinone oxidoreductase subunit 6 (chain J) (COG0839; EC 7.1.1.2): CAKA_RS12805 (WP_013044315.1, 193 aa)
- NuoC, NADH:ubiquinone oxidoreductase 27 kD subunit (chain C) (COG0852; EC 7.1.1.2): CAKA_RS12765 (WP_013044307.1, 203 aa)
- NuoH, NADH:ubiquinone oxidoreductase subunit 1 (chain H) (COG1005; EC 7.1.1.2): CAKA_RS12795 (WP_013044313.1, 365 aa)
- NuoN, NADH:ubiquinone oxidoreductase subunit 2 (chain N) (COG1007; EC 7.1.1.2): CAKA_RS12825 (WP_013044319.1, 501 aa)
- NuoM, NADH:ubiquinone oxidoreductase subunit 4 (chain M) (COG1008; EC 7.1.1.2): CAKA_RS12820 (WP_013044318.1, 524 aa)
- NuoL, Membrane H+-translocase/NADH:ubiquinone oxidoreductase subunit 5 (chain L)/Multisubunit Na+/H+ antiporter, MnhA subunit (COG1009; EC 7.1.1.2): CAKA_RS06835 (WP_013043127.1, 777 aa), CAKA_RS12815 (WP_013044317.1, 617 aa)
- NuoG, NADH dehydrogenase/NADH:ubiquinone oxidoreductase 75 kD subunit (chain G) (COG1034; EC 7.1.1.2): CAKA_RS12790 (WP_013044312.1, 573 aa)
- NuoI, Formate hydrogenlyase subunit 6/NADH:ubiquinone oxidoreductase 23 kD subunit (chain I) (COG1143; EC 7.1.1.2): CAKA_RS12800 (WP_013044314.1, 183 aa), CAKA_RS14125 (WP_013044576.1, 1193 aa)
- NuoF, NADH:ubiquinone oxidoreductase, NADH-binding 51 kD subunit (chain F) (COG1894; EC 7.1.1.2): CAKA_RS12780 (WP_013044310.1, 454 aa)
- NuoE, NADH:ubiquinone oxidoreductase 24 kD subunit (chain E) (COG1905; EC 7.1.1.2): CAKA_RS12775 (WP_013044309.1, 166 aa)
Not found in this genome: NDUFA12 (COG3761)
